Organism: Acetomicrobium thermoterrenum DSM 13490. Proteins placed by automatic annotation (unreviewed entries).

Sub-pathway: D-glycero-alpha-D-manno-heptose 7-phosphate and D-glycero-beta-D-manno-heptose 7-phosphate from sedoheptulose 7-phosphate
Step 1 of 1: D-sedoheptulose-7-phosphate isomerase (EC 5.3.1.28). Genes: gmhA (SAMN03080603_00487, A0A1H3E842)
  2 D-sedoheptulose 7-phosphate = D-glycero-alpha-D-manno-heptose 7-phosphate + D-glycero-beta-D-manno-heptose 7-phosphate [RHEA:27489]

Pathway: D-glycero-D-manno-heptose 7-phosphate biosynthesis (carbohydrate biosynthesis) in Acetomicrobium thermoterrenum DSM 13490.
